One subsystem of EMBL GEMs Alteromonas australica H 17, a genome-scale metabolic model of Alteromonas australica H 17: 9 reactions and 8 genes.
The model file names no subsystems; reactions are grouped by the subsystem or pathway that their identifiers have in BiGG, VMH, KEGG or MetaCyc, so a group may be only a fragment of its pathway.

- Acetate + ATP <=> Acetyl phosphate + ADP in the cytosol. Acetate kinase (EC 2.7.2.15), encoded by EP13_RS07280 [WP_044056722_1].
- Acetyl-CoA + Phosphate <=> Acetyl phosphate + CoA in the cytosol. Phosphotransacetylase (EC 2.3.1.8), encoded by pta [WP_044056723_1].
- Acetate + ATP + CoA => Acetyl-CoA + AMP + Diphosphate in the cytosol. Acetyl-CoA synthetase (EC 6.2.1.1), encoded by acs [WP_044058171_1].
- Ethanol + NAD+ <=> Acetaldehyde + H+ + NADH in the cytosol. Alcohol dehydrogenase (ethanol) (EC 1.1.1.71), encoded by EP13_RS14435 [WP_044057903_1].
- Acetol + H+ + NADPH => (S)-Propane-1,2-diol + NADP+ in the cytosol. Aldose reductase (acetol), no gene assigned.
- L-Lactate <=> D-Lactate in the cytosol. Lactate racemase (EC 5.1.2.1), no gene assigned.
- D-Lactate + NAD+ <=> H+ + NADH + Pyruvate in the cytosol. D-lactate dehydrogenase (EC 1.1.1.28), encoded by EP13_RS09450 [WP_044057075_1].
- ATP [cytosol] + H2O [cytosol] + Sodium [cytosol] => ADP [cytosol] + H+ [cytosol] + Phosphate [cytosol] + Sodium [extracellular space]. Sodium transport out via ABC system (EC 3.6.3.15, 3.6.3.7), encoded by EP13_RS04420 [WP_044056230_1] and EP13_RS04425 [WP_044056231_1].
- H+ + Oxaloacetate => CO2 + Pyruvate in the cytosol. Oxaloacetate decarboxylase (EC 4.1.1.3), encoded by EP13_RS11200 [WP_044057361_1].

Genes: EP13_RS07280, acs, EP13_RS14435, EP13_RS09450, EP13_RS04420, EP13_RS04425, EP13_RS11200, pta

Subsystem: Pyruvate metabolism